MapMan bin: RNA processing > pre-mRNA splicing > U6-associated LSm accessory ribonucleoprotein complex
Species: Solanum tuberosum
Database: MapMan bin assignment (PLAZA 5.0)
Identifier: 16.2.3
Parent bin: RNA processing > pre-mRNA splicing
Child terms with annotated genes: RNA processing > pre-mRNA splicing > U6-associated LSm accessory ribonucleoprotein complex > component LSm1 (2); RNA processing > pre-mRNA splicing > U6-associated LSm accessory ribonucleoprotein complex > component LSm2 (2); RNA processing > pre-mRNA splicing > U6-associated LSm accessory ribonucleoprotein complex > component LSm3 (1); RNA processing > pre-mRNA splicing > U6-associated LSm accessory ribonucleoprotein complex > component LSm4 (1); RNA processing > pre-mRNA splicing > U6-associated LSm accessory ribonucleoprotein complex > component LSm5 (1); RNA processing > pre-mRNA splicing > U6-associated LSm accessory ribonucleoprotein complex > component LSm6 (1); RNA processing > pre-mRNA splicing > U6-associated LSm accessory ribonucleoprotein complex > component LSm7 (1); RNA processing > pre-mRNA splicing > U6-associated LSm accessory ribonucleoprotein complex > component LSm8 (1)

RNA processing > pre-mRNA splicing > U6-associated LSm accessory ribonucleoprotein complex > component LSm1 (2):
- LOC102596351 (sm-like protein LSM1B)
- LOC102599663 (sm-like protein LSM1B)

RNA processing > pre-mRNA splicing > U6-associated LSm accessory ribonucleoprotein complex > component LSm2 (2):
LOC102601306 LOC102600939

RNA processing > pre-mRNA splicing > U6-associated LSm accessory ribonucleoprotein complex > component LSm3 (1):
- LOC102597966 (sm-like protein LSM3A)

RNA processing > pre-mRNA splicing > U6-associated LSm accessory ribonucleoprotein complex > component LSm4 (1):
PGSC0003DMG400024713

RNA processing > pre-mRNA splicing > U6-associated LSm accessory ribonucleoprotein complex > component LSm5 (1):
LOC102579366

RNA processing > pre-mRNA splicing > U6-associated LSm accessory ribonucleoprotein complex > component LSm6 (1):
LOC102588530

RNA processing > pre-mRNA splicing > U6-associated LSm accessory ribonucleoprotein complex > component LSm7 (1):
LOC102580345

RNA processing > pre-mRNA splicing > U6-associated LSm accessory ribonucleoprotein complex > component LSm8 (1):
- LOC102588843 (sm-like protein LSM8)
